Alternate Carbon Metabolism in Thermobifida cellulosilytica TB100
Subsystem of EMBL GEMs Thermobifida cellulosilytica TB100, a genome-scale metabolic model of Thermobifida cellulosilytica TB100. It holds 76 reactions and 68 genes.
The model file names no subsystems; reactions are grouped by the subsystem or pathway that their identifiers have in BiGG, VMH, KEGG or MetaCyc, so a group may be only a fragment of its pathway.

1. 5-dehydro-D-gluconate reductase (5DGLCNR), EC 1.1.1.69
   5-Dehydro-D-gluconate + H+ + NADPH <=> D-Gluconate + NADP+  (cytosol)
   Genes: WP_068755290.1 or WP_083948076.1

2. Gluconokinase (GNK), EC 2.7.1.12
   ATP + D-Gluconate => 6-Phospho-D-gluconate + ADP + H+  (cytosol)
   Genes: WP_068758068.1

3. N-acetylmuramate 6-phosphate hydrolase (ACM6PH), EC 4.2.1.126
   N-acetylmuramate 6-phosphate + H2O => N-Acetyl-D-glucosamine 6-phosphate + D-Lactate  (cytosol)
   Genes: WP_068758271.1

4. N-acetylglucosamine-6-phosphate deacetylase (AGDC), EC 3.5.1.25
   N-Acetyl-D-glucosamine 6-phosphate + H2O => Acetate + D-Glucosamine 6-phosphate  (cytosol)
   Genes: WP_083948373.1

5. Alcohol dehydrogenase (glycerol) (ALCD19), EC 1.1.1.72
   D-Glyceraldehyde + H+ + NADH <=> Glycerol + NAD+  (cytosol)
   Genes: WP_068756089.1

6. Glycerol dehydrogenase (GLYCDx), EC 1.1.1.6
   Glycerol + NAD+ => Dihydroxyacetone + H+ + NADH  (cytosol)
   Genes: WP_068756421.1

7. Glycerol kinase (GLYK), EC 2.7.1.30
   ATP + Glycerol => ADP + Glycerol 3-phosphate + H+  (cytosol)
   Genes: WP_068753061.1

8. Glycerol-3-phosphatase (G3PT), EC 3.1.3.21
   Glycerol 3-phosphate + H2O => Glycerol + Phosphate  (cytosol)
   Genes: WP_068758341.1

9. Aldehyde dehydrogenase (phenylacetaldehyde, NAD) (ALDD19xr), EC 1.2.1.5
   H2O + NAD+ + Phenylacetaldehyde <=> 2 H+ + NADH + Phenylacetic acid  (cytosol)
   Genes: WP_068755271.1

10. Aldehyde dehydrogenase (propanal, NADP) (ALDD3y)
   H2O + NADP+ + Propanal => 2 H+ + NADPH + Propionate (n-C3:0)  (cytosol)
   Genes: WP_068755832.1

11. Acetate-CoA ligase (ADP-forming) (ACCOAL), EC 6.2.1.13
   ATP + CoA + Propionate (n-C3:0) => ADP + Phosphate + Propanoyl-CoA  (cytosol)
   Genes: WP_068758200.1

12. 2-methylcitrate synthase (MCITS), EC 2.3.3.5
   H2O + Oxaloacetate + Propanoyl-CoA => 2-Methylcitrate + CoA + H+  (cytosol)

13. Pyruvate synthase (POR3b)
   2-Oxobutanoate + CoA + Ferredoxin (oxidized form 4:2) <=> CO2 + H+ + Propanoyl-CoA + Ferredoxin (reduced form 4:2)  (cytosol)

14. 3-methyl-2-oxopentanoate dehydrogenase (ferredoxin) (VOR3b)
   (S)-3-Methyl-2-oxopentanoate + CoA + Ferredoxin (oxidized form 4:2) <=> CO2 + H+ + 2-Methylbutanoyl-CoA + Ferredoxin (reduced form 4:2)  (cytosol)

15. Phosphate acetyltransferase (PTA2), EC 2.3.1.8
   Phosphate + Propanoyl-CoA => CoA + Propanoyl phosphate  (cytosol)

16. Propionate kinase (PPAKr), EC 2.7.2.15
   ADP + Propanoyl phosphate <=> ATP + Propionate (n-C3:0)  (cytosol)
   Genes: WP_068756059.1

17. Aldehyde dehydrogenase (butanal, NAD) (ALDD4)
   Butanal + H2O + NAD+ => Butyrate (n-C4:0) + 2 H+ + NADH  (cytosol)
   Genes: WP_068756091.1

18. Acetyl-CoA:butyrate-CoA transferase (BUTCT), EC 2.8.3.8
   Acetyl-CoA + Butyrate (n-C4:0) => Acetate + Butanoyl-CoA  (cytosol)

19. Allantoate amidohydrolase (ALLTAMH), EC 3.5.3.9
   Allantoate + 2 H+ + 2 H2O => CO2 + 2 Ammonium + (-)-Ureidoglycolate  (cytosol)
   Genes: WP_068754673.1

20. Arginine deiminase (ARGDr), EC 3.5.3.6
   L-Arginine + H2O => L-Citrulline + Ammonium  (cytosol)
   Genes: WP_068754719.1

21. 6-phospho-beta-glucosidase (BGLA1)
   H2O + 6pgg c => D-Glucose 6-phosphate + D-Glucose  (cytosol)
   Genes: WP_068756484.1

22. Phosphoglucomutase (PGMT), EC 5.4.2.5
   D-Glucose 1-phosphate <=> D-Glucose 6-phosphate  (cytosol)
   Genes: WP_068758344.1

23. Alpha,alpha-trehalose-phosphate synthase (UDP-forming) (TRE6PS), EC 2.4.1.15
   D-Glucose 6-phosphate + UDPglucose => H+ + Alpha,alpha'-Trehalose 6-phosphate + UDP  (cytosol)
   Genes: WP_068754524.1

24. Trehalose-6-phosphate hydrolase (TRE6PH), EC 3.2.1.93
   H2O + Alpha,alpha'-Trehalose 6-phosphate => D-Glucose 6-phosphate + D-Glucose  (cytosol)
   Genes: WP_083947873.1

25. Xylose isomerase (XYLI2), EC 5.3.1.5
   D-Glucose <=> D-Fructose  (cytosol)
   Genes: WP_068755522.1

26. Hexokinase (D-fructose:ATP) (HEX7), EC 2.7.1.4
   ATP + D-Fructose => ADP + D-Fructose 6-phosphate + H+  (cytosol)
   Genes: WP_068752927.1

27. Mannose-6-phosphate isomerase (MAN6PI), EC 5.3.1.8
   D-Mannose 6-phosphate <=> D-Fructose 6-phosphate  (cytosol)
   Genes: WP_068754186.1 or WP_068758551.1

28. Trehalose-phosphatase (TRE6PP), EC 3.1.3.12
   H2O + Alpha,alpha'-Trehalose 6-phosphate => Phosphate + Trehalose  (cytosol)
   Genes: WP_068753738.1 and WP_068758612.1

29. Maltose trehalose isomerase (MTI), EC 5.4.99.16
   Trehalose <=> Maltose  (cytosol)
   Genes: WP_068753256.1 or WP_068753257.1

30. Amylomaltase (maltotriose) (AMALT1), EC 2.4.1.25
   Maltose + Maltotriose => D-Glucose + Maltotetraose  (cytosol)
   Genes: WP_068757705.1

31. Amylomaltase (maltotetraose) (AMALT2), EC 2.4.1.25
   Maltose + Maltotetraose => D-Glucose + Maltopentaose  (cytosol)
   Genes: WP_068757705.1

32. Amylomaltase (maltopentaose) (AMALT3), EC 2.4.1.25
   Maltose + Maltopentaose => D-Glucose + Maltohexaose  (cytosol)
   Genes: WP_068757705.1

33. Amylomaltase (maltohexaose) (AMALT4), EC 2.4.1.25
   Maltose + Maltohexaose => D-Glucose + Maltoheptaose  (cytosol)
   Genes: WP_068757705.1

34. Maltodextrin phosphorylase (maltopentaose) (MLTP1), EC 2.4.1.1
   Maltopentaose + Phosphate <=> D-Glucose 1-phosphate + Maltotetraose  (cytosol)

35. Maltooligosyltrehalose synthase (maltotetraose) (MOTS1)
   Maltotetraose => Maltosyltrehalose  (cytosol)

36. Maltooligosyltrehalose trehalohydrolase (maltosyltrehalose) (MOTH1)
   H2O + Maltosyltrehalose => Maltose + Trehalose  (cytosol)

37. Maltooligosyltrehalose synthase (maltopentaose) (MOTS2)
   Maltopentaose => Maltotriosyltrehalose  (cytosol)

38. Maltooligosyltrehalose trehalohydrolase (maltotriosyltrehalose) (MOTH2)
   H2O + Maltotriosyltrehalose => Maltotriose + Trehalose  (cytosol)

39. 3,5-cyclic-nucleotide phosphodiesterase (CDGUNPD)
   H2O + Cyclic diguanosine monophosphate => H+ + 5-Phosphoguanylyl(3->5)guanosine  (cytosol)
   Genes: WP_068753228.1 or WP_068753233.1 or WP_068753534.1 or WP_068753629.1 or WP_068758610.1 or WP_083947980.1

40. Cytidine hydrolase (CYTDH), EC 3.2.2.8
   Cytidine + H2O => Cytosine + D-Ribose  (cytosol)
   Genes: WP_068756937.1

41. Ribokinase (RBK), EC 2.7.1.15
   ATP + D-Ribose => ADP + H+ + Alpha-D-Ribose 5-phosphate  (cytosol)
   Genes: WP_068753675.1 or WP_068756486.1 or WP_068757863.1

42. 2,4-dihydroxyhept-2-ene-1,7-dioic acid aldolase (DHEDAA), EC 4.1.2.52
   2,4-Dihydroxyhept-2-enedioate => Pyruvate + Succinic semialdehyde  (cytosol)

43. Methylisocitrate lyase (MCITL2), EC 4.1.3.30
   Methylisocitrate <=> Pyruvate + Succinate  (cytosol)
   Genes: WP_068758626.1

44. Deoxyribokinase (DRBK), EC 2.7.1.15
   ATP + Deoxyribose => 2-Deoxy-D-ribose 5-phosphate + ADP + H+  (cytosol)
   Genes: WP_068753675.1 or WP_068757863.1

45. Deoxyribose-phosphate aldolase (DRPA), EC 4.1.2.4
   2-Deoxy-D-ribose 5-phosphate => Acetaldehyde + Glyceraldehyde 3-phosphate  (cytosol)

46. Aldehyde dehydrogenase (acetaldehyde, NAD) (ALDD2x), EC 1.2.1.5
   Acetaldehyde + H2O + NAD+ => Acetate + 2 H+ + NADH  (cytosol)
   Genes: WP_068755832.1 or WP_068756091.1 or WP_083948106.1

47. Aldehyde dehydrogenase (acetaldehyde, NADP) (ALDD2y), EC 1.2.1.5
   Acetaldehyde + H2O + NADP+ => Acetate + 2 H+ + NADPH  (cytosol)
   Genes: WP_068755832.1

48. Formyl-CoA Transferase (FORCT), EC 2.8.3.16
   Formyl-CoA + Oxalate <=> Formate + Oxalyl-CoA  (cytosol)
   Genes: WP_068755273.1

49. Hydroxypyruvate isomerase (HPYRI), EC 5.3.1.22
   Hydroxypyruvate <=> 2-Hydroxy-3-oxopropanoate  (cytosol)

50. Tartronate semialdehyde reductase (TRSARr), EC 1.1.1.60
   2-Hydroxy-3-oxopropanoate + H+ + NADH <=> (R)-Glycerate + NAD+  (cytosol)
   Genes: WP_068755223.1

51. Hydroxypyruvate reductase (NADH) (HPYRRx), EC 1.1.1.81
   H+ + Hydroxypyruvate + NADH => (R)-Glycerate + NAD+  (cytosol)
   Genes: WP_083948361.1

52. L-idonate 5-dehydrogenase (IDOND), EC 1.1.1.366
   5-Dehydro-D-gluconate + H+ + NADH <=> L-Idonate + NAD+  (cytosol)

53. Ketoinositol reductase (INOSR)
   Myo-Inositol + NADP+ <=> H+ + NADPH + 2-Inosose  (cytosol)
   Genes: WP_068758477.1

54. Lactaldehyde dehydrogenase (LCADi), EC 1.2.1.22
   H2O + L-Lactaldehyde + NAD+ => 2 H+ + L-Lactate + NADH  (cytosol)
   Genes: WP_068755832.1 or WP_068756091.1

55. Methylmalonyl-CoA mutase (MMM)
   Succinyl-CoA => (S)-Methylmalonyl-CoA  (cytosol)
   Genes: WP_068756406.1

56. Methylmalonyl-CoA decarboxylase (MMCD), EC 4.1.1.9
   H+ + (S)-Methylmalonyl-CoA => CO2 + Propanoyl-CoA  (cytosol)

57. Methylmalonyl-CoA epimerase (MME), EC 5.1.99.1
   (R)-Methylmalonyl-CoA <=> (S)-Methylmalonyl-CoA  (cytosol)
   Genes: WP_068753452.1 or WP_068758423.1

58. Methylmalonyl-CoA mutase (MMM2), EC 5.4.99.2
   Succinyl-CoA => (R)-Methylmalonyl-CoA  (cytosol)
   Genes: WP_068756406.1 or (WP_068755722.1 and WP_068755724.1) or (WP_068756498.1 and WP_068756499.1)

59. Ring 1,2-phenylacetyl-CoA epoxidase (NADPH) (PACCOAE)
   H+ + NADPH + O2 + Phenylacetyl-CoA => H2O + NADP+ + Ring 1,2-epoxyphenylacetyl-CoA  (cytosol)

60. Ring 1,2-epoxyphenylacetyl-CoA isomerase (oxepin-CoA forming) (REPHACCOAI)
   Ring 1,2-epoxyphenylacetyl-CoA <=> 2-oxepin-2(3H)-ylideneacetyl-CoA  (cytosol)
   Genes: WP_068753343.1

61. Oxepin-CoA hydrolase/ 3-oxo-5,6-dehydrosuberyl-CoA semialdehyde dehydrogenase (NADP+) (OXCOAHDH)
   2-oxepin-2(3H)-ylideneacetyl-CoA + 2 H2O + NADP+ => 3-oxo-5,6-dehydrosuberyl-CoA + 2 H+ + NADPH  (cytosol)

62. 3-oxo-5,6-dehydrosuberyl-CoA thiolase (OXDHCOAT), EC 2.3.1.223
   3-oxo-5,6-dehydrosuberyl-CoA + CoA => 2,3-dehydroadipyl-CoA + Acetyl-CoA  (cytosol)
   Genes: WP_068752982.1 and WP_068753343.1

63. 2,3-dehydroadipyl-CoA hydratase (DHACOAH), EC 4.2.1.17
   2,3-dehydroadipyl-CoA + H2O <=> (3S)-3-Hydroxyadipyl-CoA  (cytosol)
   Genes: WP_068754901.1 or WP_068755257.1

64. 3-hydroxyadipyl-CoA dehydrogenase (NAD+) (HADPCOADH3), EC 1.1.1.35
   (3S)-3-Hydroxyadipyl-CoA + NAD+ <=> H+ + NADH + 3-Oxoadipyl-CoA  (cytosol)

65. Acetyl-CoA:hexanoate-CoA transferase (HXCT), EC 2.8.3.8
   Acetyl-CoA + Hexanoate (n-C6:0) => Acetate + Hexanoyl-CoA (n-C6:0CoA)  (cytosol)

66. Phosphoglycolate phosphatase (PGLYCP), EC 3.1.3.18
   2-Phosphoglycolate + H2O => Glycolate + Phosphate  (cytosol)
   Genes: WP_068754407.1 or WP_068758344.1

67. Glycolate oxidase (GLYCTO2)
   Glycolate + Ubiquinone-8 => Glyoxylate + Ubiquinol-8  (cytosol)
   Genes: WP_068756903.1

68. Glycolate oxidase (GLYCTO3)
   Glycolate + Menaquinone 8 => Glyoxylate + Menaquinol 8  (cytosol)
   Genes: WP_068756903.1

69. Glycolate oxidase (GLYCTO4)
   2-Demethylmenaquinone 8 + Glycolate => 2-Demethylmenaquinol 8 + Glyoxylate  (cytosol)
   Genes: WP_068756903.1

70. Phosphomannomutase (PMANM), EC 5.4.2.8
   D-Mannose 1-phosphate <=> D-Mannose 6-phosphate  (cytosol)
   Genes: WP_068756784.1 or WP_068758551.1 or WP_068758752.1

71. Mannose 6-phosphate phosphatase (MN6PP)
   H2O + D-Mannose 6-phosphate => D-Mannose + Phosphate  (cytosol)
   Genes: WP_068754622.1

72. Hexokinase (D-mannose:ATP) (HEX4), EC 2.7.1.7
   ATP + D-Mannose => ADP + H+ + D-Mannose 6-phosphate  (cytosol)

73. UDPglucose 4-epimerase (UDPG4E), EC 5.1.3.2
   UDPglucose <=> UDPgalactose  (cytosol)
   Genes: WP_068755138.1 or WP_068756166.1 or WP_068756571.1 or WP_068756931.1 or WP_083947872.1

74. Uridine hydrolase (URIH), EC 3.2.2.3
   H2O + Uridine => D-Ribose + Uracil  (cytosol)
   Genes: WP_068756937.1

75. Xylose isomerase (XYLI1), EC 5.3.1.5
   D-Xylose <=> D-Xylulose  (cytosol)
   Genes: WP_068755522.1

76. Xylulokinase (XYLK), EC 2.7.1.17
   ATP + D-Xylulose => ADP + H+ + D-Xylulose 5-phosphate  (cytosol)
   Genes: WP_068755521.1 or WP_083948055.1

Genes: WP_068755290.1, WP_083948076.1, WP_068758200.1, WP_068758271.1, WP_083948373.1, WP_068756089.1, WP_068755271.1, WP_068755832.1, WP_068756091.1, WP_083948106.1, WP_068754673.1, WP_068757705.1, WP_068754719.1, WP_068756484.1, WP_068753228.1, WP_068753233.1, WP_068753534.1, WP_068753629.1, WP_068758610.1, WP_083947980.1, WP_068756937.1, WP_068754901.1, WP_068755257.1, WP_068753675.1, WP_068757863.1, WP_068755273.1, WP_068758341.1, WP_068756421.1, WP_068756903.1, WP_068753061.1, WP_068758068.1, WP_068752927.1, WP_083948361.1, WP_068758477.1, WP_068754186.1, WP_068758551.1, WP_068758626.1, WP_068753452.1, WP_068758423.1, WP_068756406.1, WP_068755722.1, WP_068755724.1, WP_068756498.1, WP_068756499.1, WP_068754622.1, WP_068753256.1, WP_068753257.1, WP_068752982.1, WP_068753343.1, WP_068754407.1, WP_068758344.1, WP_068756784.1, WP_068758752.1, WP_068756059.1, WP_068756486.1, WP_083947873.1, WP_068753738.1, WP_068758612.1, WP_068754524.1, WP_068755223.1, WP_068755138.1, WP_068756166.1, WP_068756571.1, WP_068756931.1, WP_083947872.1, WP_068755522.1, WP_068755521.1, WP_083948055.1